Tetrahydrofolate biosynthesis in Streptomyces gilvosporeus

Class: Cofactor biosynthesis. Proteins placed by automatic annotation (unreviewed entries).

Sub-pathway: 2-amino-4-hydroxy-6-hydroxymethyl-7,8-dihydropteridine diphosphate from 7,8-dihydroneopterin triphosphate
Step 3 of 4: dihydroneopterin aldolase (EC 4.1.2.25). Genes: B1H19_23465 (A0A1V0TUV0)
  7,8-dihydroneopterin = 6-hydroxymethyl-7,8-dihydropterin + glycolaldehyde [RHEA:10540]
Step 4 of 4: 2-amino-4-hydroxy-6-hydroxymethyldihydropteridine diphosphokinase (EC 2.7.6.3). Genes: B1H19_23470 (A0A1V0TUW2)
  6-hydroxymethyl-7,8-dihydropterin + ATP = (7,8-dihydropterin-6-yl)methyl diphosphate + AMP + H(+) [RHEA:11412]

Sub-pathway: 7,8-dihydrofolate from 2-amino-4-hydroxy-6-hydroxymethyl-7,8-dihydropteridine diphosphate and 4-aminobenzoate
Step 1 of 2: dihydropteroate synthase (EC 2.5.1.15). Genes: B1H19_23455 (A0A1V0TUV1)
  (7,8-dihydropterin-6-yl)methyl diphosphate + 4-aminobenzoate = 7,8-dihydropteroate + diphosphate [RHEA:19949]

Not placed at a step:
Other members. Genes: B1H19_26585 (A0A1V0TWH1)
